Pathway: Mycolic acid biosynthesis - Corynebacterium urogenitale
KEGG pathway cuo00074
Organism: Corynebacterium urogenitale (Prokaryotes > Bacteria > Actinomycetota > Corynebacterium)
The steps and any description are KEGG's general ones. This genome's genes are matched to them by orthology.
Class: Metabolism > Lipid metabolism

Reactions:
  Acetyl-CoA => Malonyl-CoA. ATP + Acetyl-CoA + HCO3- <=> ADP + Orthophosphate + Malonyl-CoA (R00742, EC 6.4.1.2). Catalysed by acetyl-CoA/propionyl-CoA/long-chain acyl-CoA carboxylase, biotin carboxylase, biotin carboxyl carrier protein: accC (CUROG_02245), accA2 (CUROG_08220).
  Very-long-chain acyl-CoA => Very-long-chain alpha-carboxyacyl-CoA. ATP + Very-long-chain acyl-CoA + HCO3- <=> ADP + Orthophosphate + Very-long-chain alpha-carboxyacyl-CoA (R13256, EC 6.4.1.-). Catalysed by acetyl-CoA/propionyl-CoA/long-chain acyl-CoA carboxylase, biotin carboxylase, biotin carboxyl carrier protein: accC, accA2; long-chain acyl-CoA carboxylase carboxyl transferase subunit: accD1 (CUROG_01025); propionyl-CoA/long-chain acyl-CoA carboxylase carboxyl transferase subunit: accD2 (CUROG_08185).
  Meromycolic acid => Meromycoloyl-[acp Pks13]. ATP + Meromycolic acid + Acyl-carrier protein <=> AMP + Diphosphate + Meromycoloyl-[acp Pks13] (R13274, EC 6.2.1.-). Catalysed by fatty acyl-AMP ligase FadD32: CUROG_01015.
  Trehalose mycolic-beta-ketoester => Trehalose monomycolate. Trehalose monomycolate + NADP+ <=> Trehalose mycolic-beta-ketoester + NADPH + H+ (R13276). Catalysed by mycolic acid reductase: sadH1 (CUROG_02870).
  Apo-[acyl-carrier protein] => Acyl-carrier protein. CoA + Apo-[acyl-carrier protein] <=> Adenosine 3',5'-bisphosphate + Acyl-carrier protein (R01625, EC 2.7.8.7). Catalysed by enterobactin synthetase component D / holo-[acyl-carrier protein] synthase: npt (CUROG_05835).

Other genes on the map:
  /: holo-[acyl-carrier protein] synthase [EC:6.3.2.14 2.7.8.7]
  acpP (CUROG_03435): Acyl carrier protein [K02078]
  ppsA (CUROG_01020): Phthiocerol/phenolphthiocerol synthesis polyketide synthase type I PpsA [K12437]
